Organism: Spirosoma linguale DSM 74. Proteins placed by automatic annotation (unreviewed entries).

Sub-pathway: phosphatidylethanolamine from CDP-diacylglycerol
Step 2 of 2: phosphatidylserine decarboxylase (EC 4.1.1.65). Genes: psd (Slin_5649, D2QS32)
  a 1,2-diacyl-sn-glycero-3-phospho-L-serine + H(+) = a 1,2-diacyl-sn-glycero-3-phosphoethanolamine + CO2 [RHEA:20828]

Pathway: phosphatidylethanolamine biosynthesis (phospholipid metabolism) in Spirosoma linguale DSM 74.
